Phytohormone action > jasmonic acid > perception and signal transduction > receptor complex > component COI
Musa acuminata, MapMan bin assignment (PLAZA 5.0)

Identifier: 11.7.2.1.1
Parent bin: Phytohormone action > jasmonic acid > perception and signal transduction > receptor complex

Genes assigned to this bin (3):
- Ma05_g31310
- Ma06_g35580
- Ma09_g03700
